Organism: Quercus lobata
Source: MapMan bin assignment (PLAZA 5.0)

Genes assigned to this bin (11):
- FH5 (formin homology5)
- FH6 (formin homolog 6)
- LOC115959322 (formin-like protein 1)
- LOC115963054 (formin-like protein 2)
- LOC115963076 (formin-like protein 1)
- LOC115963900 (formin-like protein 8)
- LOC115979414 (formin-like protein 4)
- LOC115979694 (formin-like protein 11)
- LOC115979731 (formin-like protein 11)
- LOC115980026 (formin-like protein 11)
- QL08p034073

MapMan bin: Cytoskeleton organisation > microfilament network > actin polymerisation > formin actin filament elongation factor activities > group-I formin
Identifier: 20.2.2.6.1
Parent bin: Cytoskeleton organisation > microfilament network > actin polymerisation > formin actin filament elongation factor activities
